NOD1/2 Signaling Pathway

Organism: Caenorhabditis elegans
Source: Reactome R-CEL-168638; GO: nucleotide-binding domain, leucine rich repeat containing receptor signaling pathway (GO:0035872)

Inferred computationally, by protein orthology, from the curated human pathway; names of forms and residue numbers follow that pathway's proteins.

References, PMID: 18414735, 15952891, 18928408, 18342009, 18079694, 18585455, 17348859

Parent pathway: Nucleotide-binding domain, leucine rich repeat containing receptor (NLR) signaling pathways

Steps:

Step 1. Activation of p38 MAPK
Equation: 8 ATP + p38 MAPK => 8 ADP + Phospho-p38 MAPK
Takes place in: cytosol
Catalysed by: p-S207,T211-MAP2K6 (mek-1), MAP kinase kinase activity (EC 2.7.12.2)
Where:
  p38 MAPK = any of MAPK14 (pmk-1), Homologues of MAPK11, Homologues of MAPK13, Homologues of MAPK12
  Homologues of MAPK11 = any of MAPK11 (pmk-3), MAPK11 (pmk-1), MAPK11 (pmk-2)
  Homologues of MAPK13 = any of MAPK13 (pmk-3), MAPK13 (pmk-1), MAPK13 (pmk-2)
  Homologues of MAPK12 = any of MAPK12 (pmk-3), MAPK12 (pmk-1), MAPK12 (pmk-2)
  Phospho-p38 MAPK = any of p-T180,Y182-MAPK14 (pmk-1), Homologues of p-T180,Y182-MAPK11, Homologues of p-T180,Y182-MAPK13, Homologues of p-T183,Y185-MAPK12
  p-T180,Y182-MAPK14 (pmk-1): with O-phospho-L-threonine at 180, O4'-phospho-L-tyrosine at 182
  Homologues of p-T180,Y182-MAPK11 = any of p-T180,Y182-MAPK11 (pmk-3), p-T180,Y182-MAPK11 (pmk-1), p-T180,Y182-MAPK11 (pmk-2)
  p-T180,Y182-MAPK11 (pmk-3): with O-phospho-L-threonine at 180, O4'-phospho-L-tyrosine at 182
  p-T180,Y182-MAPK11 (pmk-1): with O-phospho-L-threonine at 180, O4'-phospho-L-tyrosine at 182
  p-T180,Y182-MAPK11 (pmk-2): with O-phospho-L-threonine at 180, O4'-phospho-L-tyrosine at 182
  Homologues of p-T180,Y182-MAPK13 = any of p-T180,Y182-MAPK13 (pmk-3), p-T180,Y182-MAPK13 (pmk-1), p-T180,Y182-MAPK13 (pmk-2)
  p-T180,Y182-MAPK13 (pmk-3): with O-phospho-L-threonine at 180, O4'-phospho-L-tyrosine at 182
  p-T180,Y182-MAPK13 (pmk-1): with O-phospho-L-threonine at 180, O4'-phospho-L-tyrosine at 182
  p-T180,Y182-MAPK13 (pmk-2): with O-phospho-L-threonine at 180, O4'-phospho-L-tyrosine at 182
  Homologues of p-T183,Y185-MAPK12 = any of p-T183,Y185-MAPK12 (pmk-3), p-T183,Y185-MAPK12 (pmk-1), p-T183,Y185-MAPK12 (pmk-2)
  p-T183,Y185-MAPK12 (pmk-3): with O-phospho-L-threonine at 183, O-phospho-L-threonine at 185
  p-T183,Y185-MAPK12 (pmk-1): with O-phospho-L-threonine at 183, O-phospho-L-threonine at 185
  p-T183,Y185-MAPK12 (pmk-2): with O-phospho-L-threonine at 183, O-phospho-L-threonine at 185
  p-S207,T211-MAP2K6 (mek-1): with O-phospho-L-serine at 207, O-phospho-L-threonine at 211
References, PMID: 10066767, 8663524, 8633070, 15686620, 9430721, 7693711

Participating genes (4): mek-1, pmk-1, pmk-2, pmk-3